# DNA replication - Leuconostoc mesenteroides subsp. mesenteroides ATCC 8293
KEGG pathway lme03030
Organism: Leuconostoc mesenteroides subsp. mesenteroides ATCC 8293 (Prokaryotes > Bacteria > Bacilli > Leuconostoc)
The steps and any description are KEGG's general ones. This genome's genes are matched to them by orthology.
Class: Genetic Information Processing > Replication and repair

A complex network of interacting proteins and enzymes is required for DNA replication. Generally, DNA replication follows a multistep enzymatic pathway. At the DNA replication fork, a DNA helicase (DnaB or MCM complex) precedes the DNA synthetic machinery and unwinds the duplex parental DNA in cooperation with the SSB or RPA. On the leading strand, replication occurs continuously in a 5 to 3 direction, whereas on the lagging strand, DNA replication occurs discontinuously by synthesis and joining of short Okazaki fragments. In prokaryotes, the leading strand replication apparatus consists of a DNA polymerase (pol III core), a sliding clamp (beta), and a clamp loader (gamma delta complex). The DNA primase (DnaG) is needed to form RNA primers. Normally, during replication of the lagging-strand DNA template, an RNA primer is removed either by an RNase H or by the 5 to 3 exonuclease activity of DNA pol I, and the DNA ligase joins the Okazaki fragments. In eukaryotes, three DNA polymerases (alpha, delta, and epsilon) have been identified. DNA primase forms a permanent complex with DNA polymerase alpha. PCNA and RFC function as a clamp and a clamp loader. FEN 1 and RNase H1 remove the RNA from the Okazaki fragments and DNA ligase I joins the DNA.

Genes
  LEUM_1529: DNA polymerase III, epsilon subunit related 3'-5' exonuclease [K02342; EC 2.7.7.7]
  LEUM_0774: DNA polymerase III catalytic subunit, DnaE type [K02337; EC 2.7.7.7]
  LEUM_0689: DNA polymerase III catalytic subunit, PolC type [K03763; EC 2.7.7.7]
  LEUM_0276: DNA polymerase III, gamma/tau subunit [K02343; EC 2.7.7.7]
  LEUM_0281: DNA polymerase III, delta prime subunit [K02341; EC 2.7.7.7]
  LEUM_1587: DNA polymerase III, delta subunit [K02340; EC 2.7.7.7]
  LEUM_0002: DNA polymerase III, beta subunit [K02338; EC 2.7.7.7]
  LEUM_1965: primary replicative DNA helicase [K02314; EC 5.6.2.3]
  LEUM_1056: Single-stranded DNA-binding protein [K03111]
  LEUM_1969: single-strand binding protein [K03111]
  LEUM_1264: Single-stranded DNA-binding protein [K03111]
  LEUM_1016: Ribonuclease HI [K03469; EC 3.1.26.4]
  LEUM_1375: RNase HI [K03469; EC 3.1.26.4]
  LEUM_0765: RNase HII [K03470; EC 3.1.26.4]
  LEUM_1721: Ribonuclease HIII [K03471; EC 3.1.26.4]
  LEUM_0713: DNA polymerase I [K02335; EC 2.7.7.7]
  LEUM_0568: NAD-dependent DNA ligase [K01972; EC 6.5.1.2]
